MapMan bin: Phytohormone action > gibberellin > transport
Species: Saccharum spontaneum
Database: MapMan bin assignment (PLAZA 5.0)
Identifier: 11.6.4
Parent bin: Phytohormone action > gibberellin
Child terms with annotated genes: Phytohormone action > gibberellin > transport > multi-functional transporter (NPF3.1) (1)

Phytohormone action > gibberellin > transport > multi-functional transporter (NPF3.1) (1):
Sspon.08G0010370-1A
